Pathway: GnRH signaling pathway - Pseudopodoces humilis (Tibetan ground-tit)
KEGG pathway phi04912
Organism: Pseudopodoces humilis (Tibetan ground-tit) (Eukaryotes > Animals > Birds > Passeriformes)
The steps and any description are KEGG's general ones. This genome's genes are matched to them by orthology.
Class: Organismal Systems > Endocrine system

Interactions and regulation (reference wiring, genes placed by orthology)
* Key: -> activation, -| inhibition, => induced expression, =| repressed expression, --- binding, -+- dissociation, ..> indirect effect, -/- lost interaction, ... state change.
* GNRH1 -> LOC102105427/LOC102108930
* LOC102105427/LOC102108930 -> GNAS; GNAQ/GNA11
* GNAS -> ADCY1 group (ADCY1, ADCY2, ADCY3, ADCY5, ADCY6, ADCY7, ADCY8, ADCY9)
* ADCY1 group is linked to PRKACB via 3',5'-Cyclic AMP
* PRKACB -> ATF4 (phosphorylation)
* GNAQ/GNA11 -> PLCB4/PLCB2/PLCB1
* PLCB4/PLCB2/PLCB1 is linked to ITPR1/ITPR2/ITPR3 via D-myo-Inositol 1,4,5-trisphosphate
* PLCB4/PLCB2/PLCB1 is linked to PRKCA/PRKCB/PRKCD via Diacylglycerol
* ITPR1/ITPR2/ITPR3 is linked to CALML4 group (CALML4, CALM1, CALM2, LOC102106395) via Calcium cation
* CALML4 group -> CAMK2B group (CAMK2B, CAMK2G, CAMK2D, CAMK2A)
* PRKCA/PRKCB/PRKCD ..> MAP3K1 group (MAP3K1, MAP3K2, MAP3K3, MAP3K4, 102108460 [MAP3K3]); MAPK7; PLA2G4A group (PLA2G4A, PLA2G4F, 102106236 [PLA2G4], 102106432 [PLA2G4], 102109055 [PLA2G4], 102109241 [PLA2G4], 102109420 [PLA2G4], 102109599 [PLA2G4], 102109777 [PLA2G4], 102109958 [PLA2G4]); PLD1; SRC; PTK2B
* PRKCA/PRKCB/PRKCD -> RAF1 (phosphorylation)
* MAP3K1 group -> MAP2K3/MAP2K6 (phosphorylation)
* MAP2K3/MAP2K6 -> MAPK11 group (MAPK11, MAPK12, MAPK13, MAPK14) (phosphorylation)
* SRC ..> CDC42
* SRC -> EGFR (phosphorylation)
* SRC -> HRAS/KRAS/NRAS (indirect effect)
* CDC42 ..> MAP3K1
* MAP3K1 -> MAP2K4/MAP2K7 (phosphorylation)
* MAP2K4/MAP2K7 -> MAPK10/MAPK9/MAPK8 (phosphorylation)
* MAPK10/MAPK9/MAPK8 -> JUN (phosphorylation)
* EGFR -> GRB2
* GRB2 -> SOS1/SOS2
* SOS1/SOS2 -> HRAS/KRAS/NRAS
* HRAS/KRAS/NRAS -> RAF1
* RAF1 -> MAP2K1/MAP2K2 (phosphorylation)
* MAP2K1/MAP2K2 -> MAPK1 (phosphorylation)
* MAPK1 -> EGR1 (phosphorylation)
* MMP2 -> HBEGF
* HBEGF -> EGFR

Genes
* PLD1 (102101034): phospholipase D1 isoform X1 [K01115; EC 3.1.4.4]
* MMP2 (102107059): 72 kDa type IV collagenase [K01398; EC 3.4.24.24]
* LOC102106395 (102106395): calmodulin, striated muscle [K02183]
* CALML4 (102106737): calmodulin-like protein 4 [K02183]
* CALM1 (102108986): calmodulin [K02183]
* CALM2 (102114456): calmodulin [K02183]
* PRKCA (102100311): protein kinase C alpha type isoform X2 [K02677; EC 2.7.11.13]
* HRAS (102101219): GTPase HRas [K02833]
* SOS1 (102102138): son of sevenless homolog 1 [K03099]
* SOS2 (102114309): son of sevenless homolog 2 [K03099]
* LOC102105427 (102105427): gonadotropin-releasing hormone II receptor-like [K04280]
* LOC102108930 (102108930): gonadotropin-releasing hormone II receptor-like [K04280]
* PRKACB (102112800): cAMP-dependent protein kinase catalytic subunit beta isoform X1 [K04345; EC 2.7.11.11]
* EGFR (102101445): epidermal growth factor receptor [K04361; EC 2.7.10.1]
* GRB2 (102101539): growth factor receptor-bound protein 2 [K04364]
* RAF1 (102103825): RAF proto-oncogene serine/threonine-protein kinase isoform X1 [K04366; EC 2.7.11.1]
* MAP2K1 (102110075): dual specificity mitogen-activated protein kinase kinase 1 [K04368; EC 2.7.12.2]
* MAP2K2 (102102285): dual specificity mitogen-activated protein kinase kinase 2 [K04369; EC 2.7.12.2]
* MAPK1 (102102818): mitogen-activated protein kinase 1 [K04371; EC 2.7.11.24]
* ATF4 (102100681): cyclic AMP-dependent transcription factor ATF-4 [K04374]
* CDC42 (102106254): cell division control protein 42 homolog [K04393]
* MAP3K1 (102103765): mitogen-activated protein kinase kinase kinase 1 [K04416; EC 2.7.11.25]
* MAP3K2 (102113050): mitogen-activated protein kinase kinase kinase 2 isoform X1 [K04420; EC 2.7.11.25]
* 102108460: mitogen-activated protein kinase kinase kinase 3-like [K04421; EC 2.7.11.25]
* MAP3K3 (102112033): mitogen-activated protein kinase kinase kinase 3 [K04421; EC 2.7.11.25]
* MAP3K4 (102101107): mitogen-activated protein kinase kinase kinase 4 isoform X4 [K04428; EC 2.7.11.25]
* MAP2K4 (102102585): dual specificity mitogen-activated protein kinase kinase 4 [K04430; EC 2.7.12.2]
* MAP2K7 (102100701): dual specificity mitogen-activated protein kinase kinase 7 isoform X1 [K04431; EC 2.7.12.2]
* MAP2K3 (102109535): dual specificity mitogen-activated protein kinase kinase 3 [K04432; EC 2.7.12.2]
* MAP2K6 (102105268): dual specificity mitogen-activated protein kinase kinase 6 [K04433; EC 2.7.12.2]
* MAPK10 (102099159): mitogen-activated protein kinase 10 isoform X2 [K04440; EC 2.7.11.24]
* MAPK9 (102106744): mitogen-activated protein kinase 9 [K04440; EC 2.7.11.24]
* MAPK8 (102114724): mitogen-activated protein kinase 8 isoform X1 [K04440; EC 2.7.11.24]
* MAPK11 (102109820): mitogen-activated protein kinase 11 [K04441; EC 2.7.11.24]
* MAPK12 (102110009): mitogen-activated protein kinase 12 isoform X2 [K04441; EC 2.7.11.24]
* MAPK13 (102110807): mitogen-activated protein kinase 13 isoform X1 [K04441; EC 2.7.11.24]
* MAPK14 (102111004): mitogen-activated protein kinase 14 isoform X1 [K04441; EC 2.7.11.24]
* JUN (102112236): transcription factor AP-1 [K04448]
* MAPK7 (102111242): mitogen-activated protein kinase 7 [K04464; EC 2.7.11.24]
* CAMK2B (102104310): calcium/calmodulin-dependent protein kinase type II subunit beta isoform X3 [K04515; EC 2.7.11.17]
* CAMK2G (102104633): calcium/calmodulin-dependent protein kinase type II subunit gamma isoform X6 [K04515; EC 2.7.11.17]
* CAMK2D (102108054): calcium/calmodulin-dependent protein kinase type II subunit delta isoform X8 [K04515; EC 2.7.11.17]
* CAMK2A (102112061): calcium/calmodulin-dependent protein kinase type II subunit alpha isoform X1 [K04515; EC 2.7.11.17]
* GNAS (102103803): guanine nucleotide-binding protein G(s) subunit alpha isoform X1 [K04632]
* GNAQ (102103304): guanine nucleotide-binding protein G(q) subunit alpha isoform X1 [K04634]
* GNA11 (102102102): guanine nucleotide-binding protein subunit alpha-11 [K04635]
* CACNA1C (102106069): voltage-dependent L-type calcium channel subunit alpha-1C [K04850]
* CACNA1D (102103301): voltage-dependent L-type calcium channel subunit alpha-1D [K04851]
* CACNA1F (102111116): LOW QUALITY PROTEIN: voltage-dependent L-type calcium channel subunit alpha-1F [K04853]
* CACNA1S (102111358): voltage-dependent L-type calcium channel subunit alpha-1S [K04857]
* ITPR1 (102107950): inositol 1,4,5-trisphosphate receptor type 1 [K04958]
* ITPR2 (102112318): inositol 1,4,5-trisphosphate receptor type 2 isoform X1 [K04959]
* ITPR3 (102109497): inositol 1,4,5-trisphosphate receptor type 3 isoform X1 [K04960]
* FSHB (102103936): follitropin subunit beta [K05250]
* GNRH1 (102106528): progonadoliberin-1 [K05252]
* SRC (102105012): proto-oncogene tyrosine-protein kinase Src [K05704; EC 2.7.10.2]
* PLCB4 (102100609): 1-phosphatidylinositol 4,5-bisphosphate phosphodiesterase beta-4 isoform X2 [K05858; EC 3.1.4.11]
* PLCB2 (102105081): 1-phosphatidylinositol 4,5-bisphosphate phosphodiesterase beta-2 [K05858; EC 3.1.4.11]
* PLCB1 (102113003): 1-phosphatidylinositol 4,5-bisphosphate phosphodiesterase beta-1 isoform X1 [K05858; EC 3.1.4.11]
* PTK2B (102099730): protein-tyrosine kinase 2-beta [K05871; EC 2.7.10.2]
* PRKCD (102111760): protein kinase C delta type [K06068; EC 2.7.11.13]
* KRAS (102112893): GTPase KRas [K07827]
* NRAS (102110285): GTPase NRas [K07828]
* ADCY1 (102110269): adenylate cyclase type 1 [K08041; EC 4.6.1.1]
* ADCY2 (102113898): adenylate cyclase type 2 [K08042; EC 4.6.1.1]
* ADCY3 (102112216): adenylate cyclase type 3 isoform X1 [K08043; EC 4.6.1.1]
* ADCY5 (102107286): adenylate cyclase type 5 [K08045; EC 4.6.1.1]
* ADCY6 (102101002): adenylate cyclase type 6 [K08046; EC 4.6.1.1]
* ADCY7 (102106688): adenylate cyclase type 7 [K08047; EC 4.6.1.1]
* ADCY8 (102108193): adenylate cyclase type 8 [K08048; EC 4.6.1.1]
* ADCY9 (102103610): adenylate cyclase type 9 isoform X1 [K08049; EC 4.6.1.1]
* 102107867: lutropin subunit beta-like [K08521]
* CGA (102102480): glycoprotein hormones alpha chain [K08522]
* HBEGF (102106304): heparin-binding EGF-like growth factor [K08523]
* EGR1 (102107052): early growth response protein 1 [K09203]
* PLA2G4A (102105390): cytosolic phospholipase A2 [K16342; EC 3.1.1.4]
* 102106236: cytosolic phospholipase A2 epsilon-like [K16342; EC 3.1.1.4]
* 102106432: cytosolic phospholipase A2 epsilon-like [K16342; EC 3.1.1.4]
* PLA2G4F (102106617): cytosolic phospholipase A2 zeta [K16342; EC 3.1.1.4]
* 102109055: cytosolic phospholipase A2 beta [K16342; EC 3.1.1.4]
* 102109241: cytosolic phospholipase A2 epsilon-like [K16342; EC 3.1.1.4]
* 102109420: cytosolic phospholipase A2 epsilon-like [K16342; EC 3.1.1.4]
* 102109599: cytosolic phospholipase A2 epsilon-like [K16342; EC 3.1.1.4]
* 102109777: cytosolic phospholipase A2 epsilon [K16342; EC 3.1.1.4]
* 102109958: cytosolic phospholipase A2 epsilon-like [K16342; EC 3.1.1.4]
* PRKCB (102104824): protein kinase C beta type isoform X1 [K19662; EC 2.7.11.13]
